One subsystem of EMBL GEMs Bacillus halmapalus DSM 8723, a genome-scale metabolic model of Bacillus halmapalus DSM 8723: 28 reactions and 13 genes.
The model file names no subsystems; reactions are grouped by the subsystem or pathway that their identifiers have in BiGG, VMH, KEGG or MetaCyc, so a group may be only a fragment of its pathway.

reaction | equation | compartment | EC | gene rule | PMID
Chloride transport out via proton antiport (2:1) (periplasm) | H+ [cytosol] + 2 Chloride [periplasm] -> 2 Chloride [cytosol] + H+ [periplasm] | several | - | - | -
Cuprous Oxidase (Cu+1) | 4 Cu+ + 4 H+ + O2 -> 4 Cu2+ + 2 H2O | periplasm | 1.16.3 | WP_078379246.1 | -
Copper transport in via permease (no H+) | Cu2+ [periplasm] -> Cu2+ [cytosol] | several | - | WP_078382799.1 | -
Copper (Cu+2) ABC transporter (periplasm) | ATP [cytosol] + Cu2+ [cytosol] + H2O [cytosol] -> ADP [cytosol] + H+ [cytosol] + Phosphate [cytosol] + Cu2+ [periplasm] | several | 3.6.3.4 | WP_078379702.1 | -
FMNH2-dependent monooxygenase | Reduced FMN + Isethionic acid + O2 -> FMN + Glycolaldehyde + H+ + H2O + Sulfite | cytosol | 1.14.14.5 | WP_078378533.1 | -
FMNH2-dependent monooxygenase (methanesulfonate) | Reduced FMN + Methanesulfonate + O2 -> Formaldehyde + FMN + H+ + H2O + Sulfite | cytosol | 1.14.14.5 | WP_078378533.1 | -
FMNH2-dependent monooxygenase (ethanesulfonate) | Ethanesulfonate + Reduced FMN + O2 -> Acetaldehyde + FMN + H+ + H2O + Sulfite | cytosol | - | WP_078378533.1 | -
FMNH2-dependent monooxygenase (butanesulfonate) | Butanesulfonate + Reduced FMN + O2 -> Butanal + FMN + H+ + H2O + Sulfite | cytosol | 1.14.14.5 | WP_078378533.1 | -
FMNH2-dependent monooxygenase (sulfoacetate) | Reduced FMN + O2 + Sulfoacetate -> FMN + Glyoxylate + H+ + H2O + Sulfite | cytosol | - | WP_078378533.1 | -
Iron (+2) transport in via permease (no H+) | Fe2+ [periplasm] -> Fe2+ [cytosol] | several | - | WP_078382799.1 | -
Ferroxidase | 4 Fe2+ + 4 H+ + O2 -> 4 Fe3+ + 2 H2O | periplasm | 1.16.3.1 | WP_078379246.1 | -
Iron (III) transport via ABC system (periplasm to cytoplasm) | ATP [cytosol] + H2O [cytosol] + Fe3+ [periplasm] -> ADP [cytosol] + Fe3+ [cytosol] + H+ [cytosol] + Phosphate [cytosol] | several | 3.6.3.30 | WP_078378473.1 and WP_078378474.1 and WP_078378475.1 | -
Mercury (Hg+2) ABC transporter (periplasm) | ATP [cytosol] + H2O [cytosol] + Hg2+ [cytosol] -> ADP [cytosol] + H+ [cytosol] + Phosphate [cytosol] + Hg2+ [periplasm] | several | - | WP_078379702.1 | -
Magnesium (Mg+2) ABC transporter (ubtake, periplasm) | ATP [cytosol] + H2O [cytosol] + Magnesium [periplasm] -> ADP [cytosol] + H+ [cytosol] + Magnesium [cytosol] + Phosphate [cytosol] | several | 3.6.3.2 | WP_078379267.1 | -
Manganese transport in via permease (no H+) | Mn2+ [periplasm] -> Mn2+ [cytosol] | several | - | WP_078382799.1 | -
Molybdate transport via ABC system (periplasm) | ATP [cytosol] + H2O [cytosol] + Molybdate [periplasm] -> ADP [cytosol] + H+ [cytosol] + Molybdate [cytosol] + Phosphate [cytosol] | several | 3.6.3.29 | WP_078380052.1 and WP_078380053.1 and WP_078380054.1 and WP_078382705.1 | -
Sodium transport out via proton antiport (cytoplasm to periplasm) | Sodium [cytosol] + H+ [periplasm] -> H+ [cytosol] + Sodium [periplasm] | several | - | WP_078381404.1 | -
Ammonia reversible transport (periplasm) | Ammonium [periplasm] <-> Ammonium [cytosol] | several | - | none (spontaneous) | -
Nickle (Ni+2) ABC transporter (periplasm) | ATP [cytosol] + H2O [cytosol] + Nickel [cytosol] -> ADP [cytosol] + H+ [cytosol] + Phosphate [cytosol] + Nickel [periplasm] | several | 3.6.3.24 | WP_078379702.1 | -
O2 transport via diffusion (periplasm) | O2 [periplasm] <-> O2 [cytosol] | several | - | none (spontaneous) | -
Sulfate transport via ABC system (periplasm) | ATP [cytosol] + H2O [cytosol] + Sulfate [periplasm] -> ADP [cytosol] + H+ [cytosol] + Phosphate [cytosol] + Sulfate [cytosol] | several | 3.6.3.25 | WP_078380052.1 and WP_078380053.1 and WP_078380054.1 and WP_078382705.1 | -
Thiosulfate transport via ABC system (periplasm) | ATP [cytosol] + H2O [cytosol] + Thiosulfate [periplasm] -> ADP [cytosol] + H+ [cytosol] + Phosphate [cytosol] + Thiosulfate [cytosol] | several | 3.6.3.25 | WP_078380052.1 and WP_078380053.1 and WP_078380054.1 and WP_078382705.1 | -
Cadmium (Cd+2) ABC transporter (periplasm) | ATP [cytosol] + Cadmium [cytosol] + H2O [cytosol] -> ADP [cytosol] + H+ [cytosol] + Phosphate [cytosol] + Cadmium [periplasm] | several | 3.6.3.46 | WP_078379702.1 | -
Cadmium (+2) transport in via permease (no H+) | Cadmium [periplasm] -> Cadmium [cytosol] | several | - | WP_078382799.1 | -
Cobalt (Co+2) ABC transporter (periplasm) | ATP [cytosol] + Co2+ [cytosol] + H2O [cytosol] -> ADP [cytosol] + H+ [cytosol] + Phosphate [cytosol] + Co2+ [periplasm] | several | - | WP_078379702.1 | -
Cobalt transport in via permease (no H+) | Co2+ [periplasm] -> Co2+ [cytosol] | several | - | WP_078382799.1 | -
Zinc (Zn+2) ABC transporter, efflux (periplasm) | ATP [cytosol] + H2O [cytosol] + Zinc [cytosol] -> ADP [cytosol] + H+ [cytosol] + Phosphate [cytosol] + Zinc [periplasm] | several | 3.6.3.5 | WP_078379702.1 | -
Zinc transport in via permease (no H+) | Zinc [periplasm] -> Zinc [cytosol] | several | - | WP_078382799.1 | -

Subsystem: Inorganic Ion Transport and Metabolism